Organism: Capitella teleta. Proteins placed by automatic annotation (unreviewed entries).

Sub-pathway: creatine from L-arginine and glycine
Step 1 of 2: glycine amidinotransferase (EC 2.1.4.1). Genes: CapteG168386 (R7TEA5), CapteG108300 (R7U1V1), CapteG82371 (R7UH29), CapteG176024 (R7USH3)
  L-arginine + glycine = guanidinoacetate + L-ornithine [RHEA:13201]

Pathway: creatine biosynthesis (amine and polyamine biosynthesis) in Capitella teleta.
